MapMan bin: Amino acid metabolism > biosynthesis > shikimate family
Species: Oryza sativa ssp. japonica
Database: MapMan bin assignment (PLAZA 5.0)
Identifier: 4.1.5
Parent bin: Amino acid metabolism > biosynthesis
Child terms with annotated genes: Amino acid metabolism > biosynthesis > shikimate family > shikimate pathway (13); Amino acid metabolism > biosynthesis > shikimate family > phenylalanine and tyrosine (15); Amino acid metabolism > biosynthesis > shikimate family > tryptophan (14)

Amino acid metabolism > biosynthesis > shikimate family > shikimate pathway (13):
- LOC4332286 (chorismate synthase 2, chloroplastic)
- LOC4340547 (shikimate kinase 2, chloroplastic-like)
- LOC4347717 (3-dehydroquinate synthase, chloroplastic)
- LOC4325444 (bifunctional 3-dehydroquinate dehydratase/shikimate dehydrogenase, chloroplastic)
- LOC4325446 (bifunctional 3-dehydroquinate dehydratase/shikimate dehydrogenase, chloroplastic)
- LOC4352411 (bifunctional 3-dehydroquinate dehydratase/shikimate dehydrogenase, chloroplastic)
- LOC4345872 (phospho-2-dehydro-3-deoxyheptonate aldolase 1, chloroplastic-like)
- LOC4333014 (phospho-2-dehydro-3-deoxyheptonate aldolase 1, chloroplastic-like)
- LOC4349410 (phospho-2-dehydro-3-deoxyheptonate aldolase 2, chloroplastic)
- LOC4340026 (3-phosphoshikimate 1-carboxyvinyltransferase 2)
- LOC4343946 (phospho-2-dehydro-3-deoxyheptonate aldolase 2, chloroplastic-like)
- LOC4330732 (shikimate kinase 1, chloroplastic-like)
- LOC4326439 (probable inactive shikimate kinase like 1, chloroplastic)

Amino acid metabolism > biosynthesis > shikimate family > phenylalanine and tyrosine (15):
- LOC4352624 (chorismate mutase 1, chloroplastic)
- LOC4345690 (chorismate mutase 2, cytosolic)
- LOC4341232 (arogenate dehydrogenase 2, chloroplastic)
- LOC4324941 (bifunctional aspartate aminotransferase and glutamate/aspartate-prephenate aminotransferase)
- LOC4344396 (arogenate dehydratase/prephenate dehydratase 2, chloroplastic)
- LOC9268104 (arogenate dehydratase/prephenate dehydratase 1, chloroplastic)
- LOC4335756 (arogenate dehydratase/prephenate dehydratase 6, chloroplastic)
- LOC4332477 (arogenate dehydratase 2)
- LOC107277437 (arogenate dehydrogenase 2, chloroplastic)
- LOC4347877 (arogenate dehydratase 3)
- LOC4342026 (arogenate dehydrogenase 2, chloroplastic)
- LOC4349157 (arogenate dehydratase/prephenate dehydratase 6, chloroplastic)
- LOC4328508 (chorismate mutase 2, cytosolic)
- LOC4347875 (arogenate dehydratase 3)
- LOC4326889 (chorismate mutase 1, chloroplastic)

Amino acid metabolism > biosynthesis > shikimate family > tryptophan (14):
LOC4344612, LOC4334640, ASA2, LOC9268807, LOC4346529, LOC4333918, LOC4334425, LOC4342571, LOC4331468, LOC4334427, LOC4345257, LOC4336076, LOC4328957, LOC4336102
